DTTP biosynthesis in Patagioenas fasciata monilis

Class: Pyrimidine metabolism. Proteins placed by automatic annotation (unreviewed entries).

Member: thymidylate synthase (EC 2.1.1.45). Genes: TYMS (AV530_006262, A0A1V4KFV1)
  dUMP + (6R)-5,10-methylene-5,6,7,8-tetrahydrofolate = 7,8-dihydrofolate + dTMP [RHEA:12104]
